Enzyme classification > EC_2 transferases > EC_2.5 transferase transferring alkyl or aryl group, other than methyl group
Secale cereale, MapMan bin assignment (PLAZA 5.0)

Identifier: 50.2.5
Parent bin: Enzyme classification > EC_2 transferases

Genes assigned to this bin (11):
GWHGASIY016349, GWHGASIY040072, GWHGASIY021820, GWHGASIY027223, GWHGASIY021818, GWHGASIY008921, GWHGASIY027219, GWHGASIY007716, GWHGASIY010893, GWHGASIY008357, GWHGASIY034456
